Polyisoprenoid biosynthesis

Organism: Brassica rapa
Source: Plant Reactome R-BRA-1119367; GO: isoprenoid biosynthetic process (GO:0008299)

Inferred computationally, by protein orthology, from the curated rice pathway; names of forms and residue numbers follow that pathway's proteins.

Parent pathway: Secondary metabolism

Steps (the source gives no order):

(1) isopentenyl-diphosphate delta-isomerase
Inputs: IPPP
Outputs: DMAPP
Location: plastid stroma
Catalysed by: Homologues of hydrolase (LOC_OS07G36190.1), isopentenyl-diphosphate delta-isomerase activity (EC 5.3.3.2)
Where:
  IPPP = isopentenyl diphosphate(3-)
  DMAPP = prenyl diphosphate
  Homologues of hydrolase (LOC_OS07G36190.1) = any of A03g504120.1_BraROA, A01p058930.1_BraROA, A05g510240.1_BraROA, A03p034930.1_BraROA
Follows, from another pathway: 1-hydroxy-2-methyl-2-(E)-butenyl 4-diphosphate+NAD(P)H+H+->delta3-isopentenyl-PP+NAD(P)++H2O (in Methylerythritol phosphate pathway)

(2) a trans-polyisoprenyln-PP+delta3-isopentenyl-PP->a trans-polyisoprenyln-PP+diphosphate
Inputs: a trans-polyisoprenyln-PP + IPPP
Outputs: a trans-polyisoprenyln-PP + PPi
Location: plastid stroma
Catalysed by: Homologues of polyprenyl synthetase (LOC_OS05G50550.1), transferase activity, transferring alkyl or aryl (other than methyl) groups (EC 2.5, 2.5.1)
Where:
  Homologues of polyprenyl synthetase (LOC_OS05G50550.1) = any of A07p050760.1_BraROA, A06p014450.1_BraROA

(3) di-trans,poly-cis-decaprenylcistransferase
Inputs: a cis,trans-polyisoprenyln-PP + IPPP
Outputs: a cis,trans-polyisoprenyln-PP + PPi
Location: plastid stroma
Catalysed by: Homologues of dehydrodolichyl diphosphate synthase (LOC_OS07G41680.1), transferase activity, transferring alkyl or aryl (other than methyl) groups (EC 2.5, 2.5.1)
Where:
  Homologues of dehydrodolichyl diphosphate synthase (LOC_OS07G41680.1) = any of A10p023960.1_BraROA, A10p023950.1_BraROA, A06p041450.1_BraROA

Genes (9): A01p058930.1_BraROA, A03g504120.1_BraROA, A03p034930.1_BraROA, A05g510240.1_BraROA, A06p014450.1_BraROA, A06p041450.1_BraROA, A07p050760.1_BraROA, A10p023950.1_BraROA, A10p023960.1_BraROA